MapMan bin: Amino acid metabolism > degradation > branched-chain amino acid > branched-chain alpha-keto acid dehydrogenase complex > E1 2-oxoisovalerate dehydrogenase subcomplex > subunit beta
Species: Acer truncatum
Database: MapMan bin assignment (PLAZA 5.0)
Identifier: 4.2.7.2.1.2
Parent bin: Amino acid metabolism > degradation > branched-chain amino acid > branched-chain alpha-keto acid dehydrogenase complex > E1 2-oxoisovalerate dehydrogenase subcomplex

Genes assigned to this bin (1):
- Atru.chr3.2066
